MapMan bin: Carbohydrate metabolism > gluconeogenesis > pyruvate orthophosphate dikinase activity > pyruvate orthophosphate dikinase
Species: Dioscorea dumetorum
Database: MapMan bin assignment (PLAZA 5.0)
Identifier: 3.10.2.1
Parent bin: Carbohydrate metabolism > gluconeogenesis > pyruvate orthophosphate dikinase activity

Genes assigned to this bin (2):
- DDU431G0010
- DDU524G0190
